Galactose metabolism in Proteiniphilum saccharofermentans

Class: Carbohydrate metabolism. Proteins placed by automatic annotation (unreviewed entries).

Member: UDP-glucose 4-epimerase (EC 5.1.3.2). Genes: galE (PSM36_2052, A0A1R3T487)
  UDP-alpha-D-glucose = UDP-alpha-D-galactose [RHEA:22168]
